Secondary metabolism > terpenoids > isoprenyl diphosphate biosynthesis > isoprenyl diphosphate synthase (IDS)
Saccharum spontaneum, MapMan bin assignment (PLAZA 5.0)

Identifier: 9.1.3.3
Parent bin: Secondary metabolism > terpenoids > isoprenyl diphosphate biosynthesis

Genes assigned to this bin (6):
Sspon.02G0034600-1B, Sspon.02G0034600-2C, Sspon.02G0034600-3D, Sspon.03G0017770-1A, Sspon.03G0017770-2C, Sspon.04G0012160-2D
